Isopentenyl diphosphate biosynthesis via DXP pathway in Saltatorellus ferox

Class: Isoprenoid biosynthesis. Proteins placed by automatic annotation (unreviewed entries).

Sub-pathway: isopentenyl diphosphate from 1-deoxy-D-xylulose 5-phosphate
Step 1 of 6: 1-deoxy-D-xylulose-5-phosphate reductoisomerase (EC 1.1.1.267). Genes: dxr (Poly30_28940, A0A518ETG2)
  2-C-methyl-D-erythritol 4-phosphate + NADP(+) = 1-deoxy-D-xylulose 5-phosphate + NADPH + H(+) [RHEA:13717]
Step 2 of 6: 2-C-methyl-D-erythritol 4-phosphate cytidylyltransferase (EC 2.7.7.60). Genes: ispD (Poly30_11740, A0A518ENL7)
  2-C-methyl-D-erythritol 4-phosphate + CTP + H(+) = 4-CDP-2-C-methyl-D-erythritol + diphosphate [RHEA:13429]
Step 3 of 6: 4-(cytidine 5'-diphospho)-2-C-methyl-D-erythritol kinase (EC 2.7.1.148). Genes: ispE (Poly30_41210, A0A518EWV0)
  4-CDP-2-C-methyl-D-erythritol + ATP = 4-CDP-2-C-methyl-D-erythritol 2-phosphate + ADP + H(+) [RHEA:18437]
Step 4 of 6: 2-C-methyl-D-erythritol 2,4-cyclodiphosphate synthase (EC 4.6.1.12). Genes: ispF (Poly30_11730, A0A518ENK9)
  4-CDP-2-C-methyl-D-erythritol 2-phosphate = 2-C-methyl-D-erythritol 2,4-cyclic diphosphate + CMP [RHEA:23864]
Step 5 of 6: (E)-4-hydroxy-3-methylbut-2-enyl-diphosphate synthase (flavodoxin) (EC 1.17.7.3). Genes: ispG (Poly30_54680, A0A518F0N3)
  (2E)-4-hydroxy-3-methylbut-2-enyl diphosphate + oxidized [flavodoxin] + H2O + 2 H(+) = 2-C-methyl-D-erythritol 2,4-cyclic diphosphate + reduced [flavodoxin] [RHEA:43604]
Step 6 of 6: 4-hydroxy-3-methylbut-2-enyl diphosphate reductase (EC 1.17.7.4). Genes: ispH (Poly30_45690, A0A518EY64)
  dimethylallyl diphosphate + 2 oxidized [2Fe-2S]-[ferredoxin] + H2O = (2E)-4-hydroxy-3-methylbut-2-enyl diphosphate + 2 reduced [2Fe-2S]-[ferredoxin] + 2 H(+) [RHEA:24825]
  isopentenyl diphosphate + 2 oxidized [2Fe-2S]-[ferredoxin] + H2O = (2E)-4-hydroxy-3-methylbut-2-enyl diphosphate + 2 reduced [2Fe-2S]-[ferredoxin] + 2 H(+) [RHEA:24488]
